EMBL GEMs Nocardia puris NBRC 108233: Pentose phosphate pathway
Organism: Nocardia puris NBRC 108233
10 reactions and 10 genes.
The model file names no subsystems; reactions are grouped by the subsystem or pathway that their identifiers have in BiGG, VMH, KEGG or MetaCyc, so a group may be only a fragment of its pathway.

1. Glucose 6-phosphate dehydrogenase (G6PDH2r), EC 1.1.1.49
   D-Glucose 6-phosphate + NADP+ <=> 6-phospho-D-glucono-1,5-lactone + H+ + NADPH  (cytosol)
   Genes: WP_067509498.1

2. 6-phosphogluconolactonase (PGL), EC 3.1.1.31
   6-phospho-D-glucono-1,5-lactone + H2O => 6-Phospho-D-gluconate + H+  (cytosol)
   Genes: WP_084537686.1

3. 6-phosphogluconate dehydratase (EDD), EC 4.2.1.12
   6-Phospho-D-gluconate => 2-Dehydro-3-deoxy-D-gluconate 6-phosphate + H2O  (cytosol)
   Genes: WP_067507039.1

4. 2-dehydro-3-deoxy-phosphogluconate aldolase (EDA), EC 4.1.2.55
   2-Dehydro-3-deoxy-D-gluconate 6-phosphate => Glyceraldehyde 3-phosphate + Pyruvate  (cytosol)
   Genes: WP_067506628.1

5. Transaldolase (TALA), EC 2.2.1.2
   Glyceraldehyde 3-phosphate + Sedoheptulose 7-phosphate <=> D-Erythrose 4-phosphate + D-Fructose 6-phosphate  (cytosol)
   Genes: WP_067509496.1

6. Transketolase (TKT2), EC 2.2.1.1
   D-Erythrose 4-phosphate + D-Xylulose 5-phosphate <=> D-Fructose 6-phosphate + Glyceraldehyde 3-phosphate  (cytosol)
   Genes: WP_067509494.1

7. Transketolase (TKT1), EC 2.2.1.1
   Alpha-D-Ribose 5-phosphate + D-Xylulose 5-phosphate <=> Glyceraldehyde 3-phosphate + Sedoheptulose 7-phosphate  (cytosol)
   Genes: WP_067509494.1

8. Phosphogluconate dehydrogenase (GND), EC 1.1.1.44
   6-Phospho-D-gluconate + NADP+ => CO2 + NADPH + D-Ribulose 5-phosphate  (cytosol)
   Genes: WP_067501882.1 or WP_067503532.1

9. Ribulose 5-phosphate 3-epimerase (RPE), EC 5.1.3.1
   D-Ribulose 5-phosphate <=> D-Xylulose 5-phosphate  (cytosol)
   Genes: WP_067509679.1

10. Ribose-5-phosphate isomerase (RPI), EC 5.3.1.6
   Alpha-D-Ribose 5-phosphate <=> D-Ribulose 5-phosphate  (cytosol)
   Genes: WP_067511530.1